Carbon fixation pathways in prokaryotes - Helicobacter bizzozeronii
KEGG pathway hbi00720
Organism: Helicobacter bizzozeronii (Prokaryotes > Bacteria > Campylobacterota > Helicobacter)
Genes are placed on KEGG's reference pathway by orthology. The organism may not use every step.
Class: Metabolism > Energy metabolism

Phosphate acetyltransferase-acetate kinase pathway, acetyl-CoA => acetate (module M00579, complete in this genome)
(1) Acetyl-CoA <=> Acetyl phosphate. Acetyl-CoA + Orthophosphate <=> CoA + Acetyl phosphate (R00230, EC 2.3.1.8). Catalysed by phosphate acetyltransferase: HBZC1_15270.
(2) Acetyl phosphate <=> Acetate. ATP + Acetate <=> ADP + Acetyl phosphate (R00315, EC 2.7.2.1). Catalysed by acetate kinase: HBZC1_15260.

Reductive citrate cycle (Arnon-Buchanan cycle) (module M00173, partly present)
(1) Acetyl-CoA => Pyruvate. 2 Reduced ferredoxin + Acetyl-CoA + CO2 + 2 H+ <=> 2 Oxidized ferredoxin + Pyruvate + CoA (R01196, EC 1.2.7.1, 1.2.7.11). Catalysed by pyruvate ferredoxin oxidoreductase alpha subunit: HBZC1_16250; pyruvate ferredoxin oxidoreductase beta subunit: HBZC1_16240; pyruvate ferredoxin oxidoreductase delta subunit: HBZC1_16260; 2-oxoglutarate/2-oxoacid ferredoxin oxidoreductase subunit alpha: HBZC1_18730; 2-oxoglutarate/2-oxoacid ferredoxin oxidoreductase subunit beta: HBZC1_18720.
(2) Pyruvate => Phosphoenolpyruvate. ATP + Pyruvate + H2O <=> AMP + Phosphoenolpyruvate + Orthophosphate (R00199, EC 2.7.9.2). Catalysed by pyruvate, water dikinase: HBZC1_04590.
(3) Phosphoenolpyruvate => Oxaloacetate. Orthophosphate + Oxaloacetate <=> H2O + Phosphoenolpyruvate + CO2 (R00345, EC 4.1.1.31). Catalysed by phosphoenolpyruvate carboxylase: HBZC1_05500.
(4) Oxaloacetate => (S)-Malate. Reaction R00342. No gene is listed for this step.
(5) (S)-Malate <=> Fumarate. (S)-Malate <=> Fumarate + H2O (R01082, EC 4.2.1.2). Catalysed by fumarate hydratase, class II: HBZC1_08980.
(6) Fumarate <=> Succinate. Quinone + Succinate <=> Hydroquinone + Fumarate (R02164, EC 1.3.5.1). Catalysed by succinate dehydrogenase flavoprotein subunit: HBZC1_01910; succinate dehydrogenase iron-sulfur subunit: HBZC1_01920; succinate dehydrogenase subunit C: HBZC1_01900.
(7) Succinate => Succinyl-CoA. Reaction R00405. No gene is listed for this step.
(8) Succinyl-CoA => 2-Oxoglutarate. 2 Reduced ferredoxin + Succinyl-CoA + CO2 + 2 H+ <=> 2 Oxidized ferredoxin + 2-Oxoglutarate + CoA (R01197, EC 1.2.7.11, 1.2.7.3). Catalysed by 2-oxoglutarate/2-oxoacid ferredoxin oxidoreductase subunit alpha: HBZC1_18730; 2-oxoglutarate/2-oxoacid ferredoxin oxidoreductase subunit beta: HBZC1_18720; 2-oxoglutarate ferredoxin oxidoreductase subunit delta: HBZC1_18740; 2-oxoglutarate ferredoxin oxidoreductase subunit gamma: HBZC1_18710.
(9) 2-Oxoglutarate => Isocitrate. Isocitrate + NADP+ <=> 2-Oxoglutarate + CO2 + NADPH + H+ (R00267, EC 1.1.1.42). Catalysed by isocitrate dehydrogenase: HBZC1_05610.
(10) Isocitrate => cis-Aconitate. Isocitrate <=> cis-Aconitate + H2O (R01900, EC 4.2.1.3). Catalysed by aconitate hydratase 2 / 2-methylisocitrate dehydratase: HBZC1_06010.
(11) cis-Aconitate => Citrate. Citrate <=> cis-Aconitate + H2O (R01325, EC 4.2.1.3). Catalysed by aconitate hydratase 2 / 2-methylisocitrate dehydratase: HBZC1_06010.
(12) Citrate => (3S)-Citryl-CoA. Reaction R01322. No gene is listed for this step.
(13) (3S)-Citryl-CoA => Oxaloacetate + Acetyl-CoA. Reaction R00354. No gene is listed for this step.

Further reactions
Acetyl-CoA => Malonyl-CoA. ATP + Acetyl-CoA + HCO3- <=> ADP + Orthophosphate + Malonyl-CoA (R00742, EC 6.4.1.2). Catalysed by acetyl-CoA carboxylase, biotin carboxylase subunit: HBZC1_01590, HBZC1_04540; acetyl-CoA carboxylase carboxyl transferase subunit alpha: HBZC1_13900; acetyl-CoA carboxylase carboxyl transferase subunit beta: HBZC1_15430; acetyl-CoA carboxylase biotin carboxyl carrier protein: HBZC1_01600, HBZC1_04530.
Acetoacetyl-CoA => Acetyl-CoA. 2 Acetyl-CoA <=> CoA + Acetoacetyl-CoA (R00238, EC 2.3.1.9). Catalysed by acetyl-CoA C-acetyltransferase: HBZC1_00380.
10-Formyltetrahydrofolate => 5,10-Methenyltetrahydrofolate. 5,10-Methenyltetrahydrofolate + H2O <=> 10-Formyltetrahydrofolate + H+ (R01655, EC 3.5.4.9). Catalysed by methylenetetrahydrofolate dehydrogenase (NADP+) / methenyltetrahydrofolate cyclohydrolase: HBZC1_03300.
5,10-Methenyltetrahydrofolate => 5,10-Methylenetetrahydrofolate. 5,10-Methylenetetrahydrofolate + NADP+ <=> 5,10-Methenyltetrahydrofolate + NADPH (R01220, EC 1.5.1.5). Catalysed by methylenetetrahydrofolate dehydrogenase (NADP+) / methenyltetrahydrofolate cyclohydrolase: HBZC1_03300.

Modules complete in this genome
Phosphate acetyltransferase-acetate kinase pathway, acetyl-CoA => acetate (M00579)
